Carbohydrate metabolism > nucleotide sugar biosynthesis > GDP-L-fucose biosynthesis > salvage biosynthesis > bifunctional L-fucokinase and GDP-L-fucose pyrophosphorylase
Aquilegia oxysepala, MapMan bin assignment (PLAZA 5.0)

Identifier: 3.13.2.2.1
Parent bin: Carbohydrate metabolism > nucleotide sugar biosynthesis > GDP-L-fucose biosynthesis > salvage biosynthesis

Genes assigned to this bin (1):
- Aqoxy5G04315
